Phosphatidylethanolamine biosynthesis in Lichenibacterium ramalinae

Class: Phospholipid metabolism. Proteins placed by automatic annotation (unreviewed entries).

Sub-pathway: phosphatidylethanolamine from CDP-diacylglycerol
Step 2 of 2: phosphatidylserine decarboxylase (EC 4.1.1.65). Genes: psd (D3272_05830, A0A4Q2RED6)
  a 1,2-diacyl-sn-glycero-3-phospho-L-serine + H(+) = a 1,2-diacyl-sn-glycero-3-phosphoethanolamine + CO2 [RHEA:20828]
